L-arginine biosynthesis in Parvibium lacunae

Class: Amino-acid biosynthesis. Proteins placed by automatic annotation (unreviewed entries).

Sub-pathway: N(2)-acetyl-L-ornithine from L-glutamate
Step 1 of 4: amino-acid N-acetyltransferase (EC 2.3.1.1). Genes: argA (DU000_03975, A0A368L857)
  L-glutamate + acetyl-CoA = N-acetyl-L-glutamate + CoA + H(+) [RHEA:24292]
Step 1 of 4: amino-acid N-acetyltransferase (EC 2.3.1.1); glutamate N-acetyltransferase (EC 2.3.1.35). Genes: argJ (DU000_08885, A0A368L1W4)
  L-glutamate + acetyl-CoA = N-acetyl-L-glutamate + CoA + H(+) [RHEA:24292]
  N(2)-acetyl-L-ornithine + L-glutamate = N-acetyl-L-glutamate + L-ornithine [RHEA:15349]
Step 2 of 4: acetylglutamate kinase (EC 2.7.2.8). Genes: argB (DU000_11460, A0A368KYU9)
  N-acetyl-L-glutamate + ATP = N-acetyl-L-glutamyl 5-phosphate + ADP [RHEA:14629]
Step 3 of 4: N-acetyl-gamma-glutamyl-phosphate reductase (EC 1.2.1.38). Genes: argC (DU000_09025, A0A368L290)
  N-acetyl-L-glutamate 5-semialdehyde + phosphate + NADP(+) = N-acetyl-L-glutamyl 5-phosphate + NADPH + H(+) [RHEA:21588]
Step 4 of 4: acetylornithine transaminase (EC 2.6.1.11). Genes: argD (DU000_00980, A0A368L6U1)
  N(2)-acetyl-L-ornithine + 2-oxoglutarate = N-acetyl-L-glutamate 5-semialdehyde + L-glutamate [RHEA:18049]

Sub-pathway: carbamoyl phosphate from bicarbonate
Step 1 of 1: carbamoyl-phosphate synthase (glutamine-hydrolyzing) (EC 6.3.5.5). Genes: carA (DU000_00695, A0A368L8F2)
  hydrogencarbonate + L-glutamine + 2 ATP + H2O = carbamoyl phosphate + L-glutamate + 2 ADP + phosphate + 2 H(+) [RHEA:18633]
  L-glutamine + H2O = L-glutamate + NH4(+) [RHEA:15889]
Step 1 of 1: carbamoyl-phosphate synthase (glutamine-hydrolyzing) (EC 6.3.5.5); carbamoyl-phosphate synthase (ammonia) (EC 6.3.4.16). Genes: carB (DU000_00705, A0A368L6P8)
  hydrogencarbonate + L-glutamine + 2 ATP + H2O = carbamoyl phosphate + L-glutamate + 2 ADP + phosphate + 2 H(+) [RHEA:18633]
  hydrogencarbonate + NH4(+) + 2 ATP = carbamoyl phosphate + 2 ADP + phosphate + 2 H(+) [RHEA:18029]

Sub-pathway: L-arginine from L-ornithine and carbamoyl phosphate
Step 1 of 3: ornithine carbamoyltransferase (EC 2.1.3.3). Genes: argF (DU000_00985, A0A368L6U7)
  carbamoyl phosphate + L-ornithine = L-citrulline + phosphate + H(+) [RHEA:19513]
Step 2 of 3: argininosuccinate synthase (EC 6.3.4.5). Genes: argG (DU000_09225, A0A368L099)
  L-citrulline + L-aspartate + ATP = 2-(N(omega)-L-arginino)succinate + AMP + diphosphate + H(+) [RHEA:10932]
Step 3 of 3: argininosuccinate lyase (EC 4.3.2.1). Genes: argH (DU000_05980, A0A368L456)
  2-(N(omega)-L-arginino)succinate = fumarate + L-arginine [RHEA:24020]
